A KEGG organism pathway
Organism: Alcanivorax sp. ALC70 (Prokaryotes > Bacteria > other Gammaproteobacteria > Alcanivorax)
Derived from the reference map by orthology, which does not show that the pathway is active here.

[Reaction sequence 1]
1) Pyruvate + Thiamin diphosphate => 2-(alpha-Hydroxyethyl)thiamine diphosphate. Pyruvate + Thiamin diphosphate <=> 2-(alpha-Hydroxyethyl)thiamine diphosphate + CO2 (R00014, EC 1.2.4.1). Catalysed by pyruvate dehydrogenase E1 component: aceE_1 (ASALC70_01113).
2) 2-(alpha-Hydroxyethyl)thiamine diphosphate + Enzyme N6-(lipoyl)lysine <=> [Dihydrolipoyllysine-residue acetyltransferase] S-acetyldihydrolipoyllysine + Thiamin diphosphate (R03270, EC 1.2.4.1). Catalysed by pyruvate dehydrogenase E1 component: aceE_1.
3) [Dihydrolipoyllysine-residue acetyltransferase] S-acetyldihydrolipoyllysine <=> Acetyl-CoA + Enzyme N6-(dihydrolipoyl)lysine. Acetyl-CoA + Enzyme N6-(dihydrolipoyl)lysine <=> CoA + [Dihydrolipoyllysine-residue acetyltransferase] S-acetyldihydrolipoyllysine (R02569, EC 2.3.1.12). Catalysed by pyruvate dehydrogenase E2 component (dihydrolipoyllysine-residue acetyltransferase): aceF (ASALC70_01112).
* Alternative to steps 1-3: Pyruvate => Acetyl-CoA. Pyruvate + CoA + NAD+ <=> Acetyl-CoA + CO2 + NADH + H+ (R00209, EC 1.2.1.104). Catalysed by pyruvate dehydrogenase E1 component: aceE_1; dihydrolipoyl dehydrogenase: lpd_2 (ASALC70_04281); pyruvate dehydrogenase E2 component (dihydrolipoyllysine-residue acetyltransferase): aceF.
4) Enzyme N6-(dihydrolipoyl)lysine <=> Enzyme N6-(lipoyl)lysine. Enzyme N6-(dihydrolipoyl)lysine + NAD+ <=> Enzyme N6-(lipoyl)lysine + NADH + H+ (R07618, EC 1.8.1.4). Catalysed by dihydrolipoyl dehydrogenase: lpd_2.

[Reaction sequence 2]
1) Phosphoenolpyruvate + CO2 => Oxaloacetate. Orthophosphate + Oxaloacetate <=> H2O + Phosphoenolpyruvate + CO2 (R00345, EC 4.1.1.31). Catalysed by phosphoenolpyruvate carboxylase: ppc_2 (ASALC70_00977).
2) Oxaloacetate <=> (S)-Malate. (S)-Malate + NAD+ <=> Oxaloacetate + NADH + H+ (R00342, EC 1.1.1.37). Catalysed by malate dehydrogenase: mdh (ASALC70_04390).

[Further reactions]
* (S)-Malate <=> Pyruvate + CO2. (S)-Malate + NADP+ <=> Pyruvate + CO2 + NADPH + H+ (R00216, EC 1.1.1.40). Catalysed by malate dehydrogenase (oxaloacetate-decarboxylating)(NADP+): maeB_1 (ASALC70_01703), maeB_2 (ASALC70_03797).
* Pyruvate <=> Phosphoenolpyruvate. ATP + Pyruvate + H2O <=> AMP + Phosphoenolpyruvate + Orthophosphate (R00199, EC 2.7.9.2). Catalysed by pyruvate, water dikinase: ppsA_2 (ASALC70_00061).
* Phosphoenolpyruvate => Pyruvate. ATP + Pyruvate <=> ADP + Phosphoenolpyruvate (R00200, EC 2.7.1.40). Catalysed by pyruvate kinase: pykA_2 (ASALC70_02613).
* Acetyl phosphate => Acetate. Acetyl phosphate + H2O <=> Acetate + Orthophosphate (R00317, EC 3.6.1.7). Catalysed by acylphosphatase: acyP (ASALC70_00555).
* Acetate <=> Acetyl adenylate. ATP + Acetate <=> Diphosphate + Acetyl adenylate (R00316, EC 6.2.1.1). Catalysed by acetyl-CoA synthetase: acsA_2 (ASALC70_01568), acsA_5 (ASALC70_03958).
* Acetyl adenylate <=> Acetyl-CoA. Acetyl adenylate + CoA <=> AMP + Acetyl-CoA (R00236, EC 6.2.1.1). Catalysed by acetyl-CoA synthetase: acsA_2, acsA_5.
* Acetyl-CoA => Acetoacetyl-CoA. 2 Acetyl-CoA <=> CoA + Acetoacetyl-CoA (R00238, EC 2.3.1.9). Catalysed by acetyl-CoA C-acetyltransferase: fadA_1 (ASALC70_00436), thlA_1 (ASALC70_00689), thlA_2 (ASALC70_01011), ASALC70_01320, ASALC70_01887, fadI_1 (ASALC70_03710).
* Acetyl-CoA => (S)-Malate. (S)-Malate + CoA <=> Acetyl-CoA + H2O + Glyoxylate (R00472, EC 2.3.3.9). Catalysed by malate synthase: glcB (ASALC70_04407).
* Pyruvate => Oxaloacetate. ATP + Pyruvate + HCO3- <=> ADP + Orthophosphate + Oxaloacetate (R00344, EC 6.4.1.1). Catalysed by pyruvate carboxylase subunit A: cfiB_3 (ASALC70_03049); pyruvate carboxylase subunit B: cfiA (ASALC70_03047).
* Pyruvate => Acetate. Pyruvate + Ubiquinone + H2O <=> Acetate + Ubiquinol + CO2 (R03145, EC 1.2.5.1). Catalysed by pyruvate dehydrogenase (quinone): ydaP (ASALC70_02502).
* Acetyl-CoA => Malonyl-CoA. ATP + Acetyl-CoA + HCO3- <=> ADP + Orthophosphate + Malonyl-CoA (R00742, EC 6.4.1.2). Catalysed by acetyl-CoA carboxylase, biotin carboxylase subunit: accC (ASALC70_03284); acetyl-CoA carboxylase carboxyl transferase subunit alpha: accA_2 (ASALC70_00482); acetyl-CoA carboxylase carboxyl transferase subunit beta: accD_1 (ASALC70_04324); acetyl-CoA carboxylase biotin carboxyl carrier protein: accB (ASALC70_03285).
* Acetyl-CoA => alpha-Isopropylmalate. alpha-Isopropylmalate + CoA <=> Acetyl-CoA + 3-Methyl-2-oxobutanoic acid + H2O (R01213, EC 2.3.3.13). Catalysed by 2-isopropylmalate synthase: leuA (ASALC70_01653).
* Oxaloacetate <=> Phosphoenolpyruvate. ATP + Oxaloacetate <=> ADP + Phosphoenolpyruvate + CO2 (R00341, EC 4.1.1.49). Catalysed by phosphoenolpyruvate carboxykinase (ATP): pckA_1 (ASALC70_02874).
* Phosphoenolpyruvate => Pyruvate. Nucleoside triphosphate + Pyruvate <=> NDP + Phosphoenolpyruvate (R02320, EC 2.7.1.40). Catalysed by pyruvate kinase: pykA_2.
* (S)-Malate <=> Fumarate. (S)-Malate <=> Fumarate + H2O (R01082, EC 4.2.1.2). Catalysed by fumarate hydratase, class I: fumB (ASALC70_00553); fumarate hydratase, class II: fumC (ASALC70_02390).
* (S)-Lactate => Pyruvate. (S)-Lactate + 2 Ferricytochrome c <=> Pyruvate + 2 Ferrocytochrome c + 2 H+ (R00196, EC 1.1.2.3). Catalysed by L-lactate dehydrogenase (cytochrome): lldD (ASALC70_03512).
* Acetaldehyde <=> Acetate. Acetaldehyde + NADP+ + H2O <=> Acetate + NADPH + H+ (R00711, EC 1.2.1.-). Catalysed by aldehyde dehydrogenase: ald1 (ASALC70_03953).
* Ethanol <=> Acetaldehyde. Ethanol + NAD+ <=> Acetaldehyde + NADH + H+ (R00754, EC 1.1.1.1). Catalysed by S-(hydroxymethyl)glutathione dehydrogenase / alcohol dehydrogenase: frmA (ASALC70_02120); alcohol dehydrogenase, propanol-preferring: ASALC70_03954.
* (R)-S-Lactoylglutathione => (R)-Lactate. (R)-S-Lactoylglutathione + H2O <=> Glutathione + (R)-Lactate (R01736, EC 3.1.2.6). Catalysed by hydroxyacylglutathione hydrolase: gloB_1 (ASALC70_00202).
* Methylglyoxal => (R)-Lactate. (R)-Lactate <=> Methylglyoxal + H2O (R09796, EC 4.2.1.130). Catalysed by D-lactate dehydratase / protein deglycase: hchA_2 (ASALC70_04339).
* (R)-S-Lactoylglutathione <=> Methylglyoxal. (R)-S-Lactoylglutathione <=> Glutathione + Methylglyoxal (R02530, EC 4.4.1.5). Catalysed by lactoylglutathione lyase: gloA_1 (ASALC70_01999), gloA_2 (ASALC70_02334).

[Compounds on the reference map, across all species]
Pyruvate; Acetyl-CoA; Acetate; Oxaloacetate; Succinate; Formate; Thiamin diphosphate; Phosphoenolpyruvate; Malonyl-CoA; Acetaldehyde; Fumarate; (S)-Malate; (S)-Lactate; Acetyl phosphate; (R)-Lactate; Acetoacetyl-CoA; (S)-Lactaldehyde; Ethanol; Methylglyoxal; (R)-Lactaldehyde; (R)-2-Hydroxybutane-1,2,4-tricarboxylate; (R)-2-Ethylmalate; alpha-Isopropylmalate; Acetylenedicarboxylate; (R)-S-Lactoylglutathione; 2-Hydroxyethylenedicarboxylate; 2-(alpha-Hydroxyethyl)thiamine diphosphate; Acetyl adenylate; 2-Propylmalate; Enzyme N6-(lipoyl)lysine; Enzyme N6-(dihydrolipoyl)lysine; [Dihydrolipoyllysine-residue acetyltransferase] S-acetyldihydrolipoyllysine

The pathway described above: Pyruvate metabolism - Alcanivorax sp. ALC70
KEGG pathway alca00620
Class: Metabolism > Carbohydrate metabolism

[Modules complete in this genome]
* CAM (Crassulacean acid metabolism), dark (M00168)
* Pyruvate oxidation, pyruvate => acetyl-CoA (M00307)

[Related pathways]
* Glycolysis / Gluconeogenesis; Citrate cycle (TCA cycle); Fatty acid biosynthesis; Alanine, aspartate and glutamate metabolism; Glycine, serine and threonine metabolism; Valine, leucine and isoleucine biosynthesis; Lysine biosynthesis; Glyoxylate and dicarboxylate metabolism; Propanoate metabolism; Butanoate metabolism; Nicotinate and nicotinamide metabolism
